Organism: Microcystis aeruginosa NIES-843. Proteins placed by automatic annotation (unreviewed entries).

Sub-pathway: (S)-lactate from pyruvate
Step 1 of 1: L-lactate dehydrogenase (EC 1.1.1.27). Genes: ldh (MAE_05340, B0JP45)
  (S)-lactate + NAD(+) = pyruvate + NADH + H(+) [RHEA:23444]

Pathway: pyruvate fermentation to lactate (fermentation) in Microcystis aeruginosa NIES-843.
